Organism: Hyalella azteca. Proteins placed by automatic annotation (unreviewed entries).

Sub-pathway: acetoacetate and fumarate from L-phenylalanine
Step 1 of 6: phenylalanine 4-monooxygenase (EC 1.14.16.1). Genes: LOC108664871 (A0A8B7N0L9)
  (6R)-L-erythro-5,6,7,8-tetrahydrobiopterin + L-phenylalanine + O2 = (4aS,6R)-4a-hydroxy-L-erythro-5,6,7,8-tetrahydrobiopterin + L-tyrosine [RHEA:20273]
Step 2 of 6: tyrosine transaminase (EC 2.6.1.5); aromatic-amino-acid transaminase (EC 2.6.1.57). Genes: LOC108674260 (A0A8B7NVD7)
  L-tyrosine + 2-oxoglutarate = 3-(4-hydroxyphenyl)pyruvate + L-glutamate [RHEA:15093]
Step 5 of 6: maleylacetoacetate isomerase (EC 5.2.1.2). Genes: LOC108670674 (A0A8B7NK14)
  4-maleylacetoacetate = 4-fumarylacetoacetate [RHEA:14817]
Step 6 of 6: fumarylacetoacetase (EC 3.7.1.2). Genes: LOC108675809 (A0A8B7NZR9)
  4-fumarylacetoacetate + H2O = acetoacetate + fumarate + H(+) [RHEA:10244]

Not placed at a step:
Other members. Genes: LOC108679173 (A0A8B7PC50)

Pathway: L-phenylalanine degradation (amino-acid degradation) in Hyalella azteca.
